Organism: Rattus norvegicus. Proteins placed by automatic annotation (unreviewed entries).

Sub-pathway: D-glyceraldehyde 3-phosphate and beta-D-fructose 6-phosphate from D-ribose 5-phosphate and D-xylulose 5-phosphate (non-oxidative stage)
Step 2 of 3: transaldolase (EC 2.2.1.2). Genes: Taldo1 (A0A8I5ZTE7)
  D-sedoheptulose 7-phosphate + D-glyceraldehyde 3-phosphate = D-erythrose 4-phosphate + beta-D-fructose 6-phosphate [RHEA:17053]

Sub-pathway: D-ribulose 5-phosphate from D-glucose 6-phosphate (oxidative stage)
Step 2 of 3: 6-phosphogluconolactonase (EC 3.1.1.31). Genes: Pgls (G3V8D5)
  6-phospho-D-glucono-1,5-lactone + H2O = 6-phospho-D-gluconate + H(+) [RHEA:12556]
Step 2 of 3: 6-phosphogluconolactonase (EC 3.1.1.31); glucose-6-phosphate dehydrogenase (NADP(+)) (EC 1.1.1.49); glucose-6-phosphate dehydrogenase [NAD(P)(+)] (EC 1.1.1.363); glucose 1-dehydrogenase [NAD(P)(+)] (EC 1.1.1.47). Genes: H6pd (D4A7D7)
  6-phospho-D-glucono-1,5-lactone + H2O = 6-phospho-D-gluconate + H(+) [RHEA:12556]
  D-glucose 6-phosphate + NADP(+) = 6-phospho-D-glucono-1,5-lactone + NADPH + H(+) [RHEA:15841]
  D-glucose 6-phosphate + NAD(+) = 6-phospho-D-glucono-1,5-lactone + NADH + H(+) [RHEA:38215]
  D-galactose 6-phosphate + NADP(+) = 6-phospho-D-galactono-1,5-lactone + NADPH + H(+) [RHEA:62072]
  2-deoxy-D-glucose 6-phosphate + NADP(+) = 2-deoxy-6-phospho-D-glucono-1,5-lactone + NADPH + H(+) [RHEA:62068]
  D-glucose + NAD(+) = D-glucono-1,5-lactone + NADH + H(+) [RHEA:14293]
  D-glucose 6-sulfate + NADP(+) = 6-sulfo-D-glucono-1,5-lactone + NADPH + H(+) [RHEA:62080]
  D-glucosamine 6-phosphate + NADP(+) = 2-amino-2-deoxy-6-phospho-D-glucono-1,5-lactone + NADPH + 2 H(+) [RHEA:62088]
  D-galactose 6-phosphate + NAD(+) = 6-phospho-D-galactono-1,5-lactone + NADH + H(+) [RHEA:62076]
  2-deoxy-D-glucose 6-phosphate + NAD(+) = 2-deoxy-6-phospho-D-glucono-1,5-lactone + NADH + H(+) [RHEA:62064]
  D-glucose + NADP(+) = D-glucono-1,5-lactone + NADPH + H(+) [RHEA:14405]
Step 3 of 3: phosphogluconate dehydrogenase (NADP(+)-dependent, decarboxylating) (EC 1.1.1.44). Genes: Q7TP11
  6-phospho-D-gluconate + NADP(+) = D-ribulose 5-phosphate + CO2 + NADPH [RHEA:10116]

Not placed at a step:
Other members. Genes: Rpia (D4A7L6)

Pathway: pentose phosphate pathway (carbohydrate degradation) in Rattus norvegicus.
